Path2Models BMID000000140508: Purine metabolism
Organism: Methylobacterium extorquens (strain ATCC 14718 / DSM 1338 / AM1)
96 reactions and 153 genes.
The model assigns no subsystems; reactions are grouped by the KEGG pathway of their KEGG reaction, so a group may be only a fragment of its pathway. Arrows are two-way because the pipeline did not curate directions.

- pyruvate + ATP ⇌ H(+) + ADP + phosphoenolpyruvate in the intracellular. ATP:pyruvate 2-O-phosphotransferase (EC 2.7.1.40), encoded by Mex_1p2749 or Mex_1p2941 or Mex_2p0140 or MetaCyc_GBY6_5194_MONOMER or MetaCyc_GBY6_2603_MONOMER or MetaCyc_GBY6_2787_MONOMER.
- H(+) + pyruvate + GTP ⇌ H(+) + GDP(2-) + phosphoenolpyruvate in the intracellular. GTP:pyruvate 2-O-phosphotransferase (EC 2.7.1.40), encoded by Mex_1p2749 or Mex_1p2941 or Mex_2p0140.
- thioredoxin + GDP(2-) ⇌ thioredoxin disulfide + H2O + dGDP in the intracellular. 2'-Deoxyguanosine 5'-diphosphate:oxidized-thioredoxin 2'-oxidoreductase (EC 1.17.4.1), encoded by Mex_1p0872 or MetaCyc_GBY6_5087_MONOMER.
- dGDP + ADP ⇌ ATP + dGMP(2-) in the intracellular. ATP:dGMP phosphotransferase (EC 2.7.4.12, 2.7.4.8), encoded by Mex_1p1978.
- H2O + dGMP(2-) ⇌ 2'-deoxyguanosine + phosphate in the intracellular. 2'-Deoxyguanosine 5'-monophosphate phosphohydrolase (EC 3.1.3.2, 3.1.3.31, 3.1.3.5, 3.1.3.6, 3.6.1.11), encoded by Mex_1p4626.
- guanine + 2-deoxy-alpha-D-ribose 1-phosphate(2-) ⇌ 2'-deoxyguanosine + phosphate in the intracellular. Deoxyguanosine:orthophosphate ribosyltransferase (EC 2.4.2.1, 2.4.2.4), encoded by Mex_1p3170 or MetaCyc_GBY6_3012_MONOMER.
- H2O + dGTP(3-) ⇌ H(+) + triphosphate(4-) + 2'-deoxyguanosine in the intracellular. dGTP triphosphohydrolase (EC 3.1.5.1), encoded by Mex_1p2596 or Mex_1p3621 or MetaCyc_GBY6_2459_MONOMER or MetaCyc_GBY6_3437_MONOMER.
- H(+) + dGMP(2-) + ADP ⇌ ATP + 2'-deoxyguanosine in the intracellular. ATP:deoxyguanosine 5'-phosphotransferase (EC 2.7.1.113, 2.7.1.74), encoded by Mex_1p4626.
- H2O + dGTP(3-) ⇌ H(+) + diphosphate(3-) + dGMP(2-) in the intracellular. 2'-Deoxyguanosine 5'-triphosphate diphosphohydrolase (EC 3.5.4.25, 3.6.1.-, 3.6.1.19, 3.6.1.23, 3.6.1.55, 3.6.1.56), encoded by Mex_1p0318.
- H2O + L-glutamine zwitterion + 5-phosphoribosyl diphosphate ⇌ diphosphate(3-) + 5-phosphonato-D-ribosylaminium(1-) + L-glutamate in the intracellular. 5-phosphoribosylamine:diphosphate phospho-alpha-D-ribosyltransferase (glutamate-amidating) (EC 2.4.2.14), encoded by Mex_1p4314 or MetaCyc_GBY6_2243_MONOMER or MetaCyc_GBY6_4062_MONOMER.
- H2O + 5'-xanthylate(2-) + ATP + L-glutamine zwitterion ⇌ 2 H(+) + diphosphate(3-) + GMP(3-) + AMP + L-glutamate in the intracellular. Xanthosine-5'-phosphate:L-glutamine amido-ligase (AMP-forming) (EC 6.3.4.1, 6.3.5.2), encoded by Mex_1p3135 or Mex_1p3666 or MetaCyc_GBY6_2384_MONOMER or MetaCyc_GBY6_529_MONOMER or MetaCyc_GBY6_2978_MONOMER or MetaCyc_GBY6_3482_MONOMER.
- H2O + ATP + L-glutamine zwitterion + N(2)-formyl-N(1)-(5-phospho-D-ribosyl)glycinamide(2-) ⇌ H(+) + 2-(Formamido)-N1-(5-prime-phosphoribosyl)acetamidine + ADP + L-glutamate + phosphate in the intracellular. 5'-Phosphoribosylformylglycinamide:L-glutamine amido-ligase (ADP-forming) (EC 6.3.5.3), encoded by Mex_1p0010 or Mex_1p0423 or Mex_1p0424 or MetaCyc_GBY6_406_MONOMER or MetaCyc_GBY6_10_MONOMER or MetaCyc_GBY6_407_MONOMER.
- H(+) + ATP + 2-(Formamido)-N1-(5-prime-phosphoribosyl)acetamidine ⇌ H(+) + 5-amino-1-(5-phosphonato-D-ribosyl)imidazol-3-ium + ADP + phosphate in the intracellular. 2-(Formamido)-N1-(5-phosphoribosyl)acetamidine cyclo-ligase (ADP-forming) (EC 6.3.3.1), encoded by Mex_1p2045 or MetaCyc_GBY6_1932_MONOMER.
- 2 H(+) + 5-carboxylatoamino-1-(5-O-phosphonato-D-ribosyl)imidazole(3-) + ADP + phosphate ⇌ ATP + 5-amino-1-(5-phosphonato-D-ribosyl)imidazol-3-ium + bicarbonate in the intracellular. 5-amino-1-(5-phospho-D-ribosyl)imidazole:carbon-dioxide ligase (ADP-forming) (EC 6.3.4.18), encoded by Mex_1p1937 or MetaCyc_GBY6_1833_MONOMER.
- 2 H(+) + 5-amino-1-(5-phosphonato-D-ribosyl)imidazole-4-carboxylate ⇌ CO(2) + 5-amino-1-(5-phosphonato-D-ribosyl)imidazol-3-ium in the intracellular. 1-(5-phospho-D-ribosyl)-5-amino-4-imidazolecarboxylate carboxy-lyase (EC 4.1.1.21), encoded by MetaCyc_GBY6_1832_MONOMER or MetaCyc_GBY6_1833_MONOMER.
- 2 H(+) + urea + H2O ⇌ CO(2) + 2 NH4(+) in the intracellular. Urea amidohydrolase (EC 3.5.1.5), encoded by Mex_1p0975 or Mex_1p0976 or Mex_1p1073 or Mex_1p1074 or Mex_1p1075 or Mex_1p3224 or Mex_1p3227 or MetaCyc_GBY6_1023_MONOMER or MetaCyc_GBY6_932_MONOMER or MetaCyc_GBY6_933_MONOMER or MetaCyc_GBY6_1025_MONOMER or MetaCyc_GBY6_3065_MONOMER or MetaCyc_GBY6_3068_MONOMER.
- 2 H(+) + H2O + (-)-ureidoglycolate ⇌ CO(2) + 2 NH4(+) + glyoxylate in the intracellular. (S)-ureidoglycolate amidohydrolase (decarboxylating) (EC 3.5.3.19), encoded by Mex_1p1666 or MetaCyc_GBY6_1594_MONOMER.
- 2 H(+) + carbamoyl phosphate(2-) + ADP ⇌ CO(2) + NH4(+) + ATP in the intracellular. ATP:carbamate phosphotransferase (EC 2.7.2.2), no gene assigned.
- H2O + (S)-2-ureidoglycine ⇌ NH4(+) + (-)-ureidoglycolate in the intracellular. Ureidoglycine aminohydrolase (EC 3.5.3.-, 3.5.3.9), encoded by Mex_1p1667.
- H(+) + adenine + H2O ⇌ NH4(+) + hypoxanthine in the intracellular. Adenine aminohydrolase (EC 3.5.4.2), encoded by Mex_1p3660 or MetaCyc_GBY6_3476_MONOMER.
- hypoxanthine + 2-deoxy-alpha-D-ribose 1-phosphate(2-) ⇌ phosphate + 2'-deoxyinosine in the intracellular. Deoxyinosine:orthophosphate ribosyltransferase (EC 2.4.2.1, 2.4.2.4), encoded by Mex_1p3170 or MetaCyc_GBY6_3012_MONOMER.
- H(+) + H2O + 2'-deoxyadenosine ⇌ NH4(+) + 2'-deoxyinosine in the intracellular. Deoxyadenosine aminohydrolase (EC 3.5.4.17, 3.5.4.4), no gene assigned.
- 2 H(+) + diphosphate(3-) + GMP(3-) + AMP ⇌ NH4(+) + 5'-xanthylate(2-) + ATP in the intracellular. Xanthosine-5'-phosphate:ammonia ligase (AMP-forming) (EC 6.3.4.1, 6.3.5.2), encoded by Mex_1p3135 or Mex_1p3666 or MetaCyc_GBY6_2978_MONOMER.
- H(+) + H2O + guanine ⇌ NH4(+) + 9H-xanthine in the intracellular. Guanine aminohydrolase (EC 3.5.4.3), encoded by Mex_1p1653 or MetaCyc_GBY6_1581_MONOMER or MetaCyc_GBY6_3184_MONOMER.
- H(+) + H2O + adenosine ⇌ NH4(+) + inosine in the intracellular. Adenosine aminohydrolase (EC 3.5.4.4), no gene assigned.
- inosine + phosphate ⇌ IMP(2-) + H2O in the intracellular. Inosine 5'-monophosphate phosphohydrolase (EC 3.1.3.1, 3.1.3.31, 3.1.3.5), encoded by Mex_1p4626 or MetaCyc_GBY6_1305_MONOMER or MetaCyc_GBY6_4370_MONOMER or MetaCyc_GBY6_2430_MONOMER.
- H(+) + IMP(2-) + L-aspartate(1-) + GTP ⇌ 2 H(+) + GDP(2-) + N(6)-(1,2-dicarboxylatoethyl)-AMP(4-) + phosphate in the intracellular. IMP:L-aspartate ligase (GDP-forming) (EC 6.3.4.4), encoded by Mex_1p0776 or Mex_2p0999 or MetaCyc_GBY6_5927_MONOMER or MetaCyc_GBY6_755_MONOMER.
- AMP + fumarate(2-) ⇌ N(6)-(1,2-dicarboxylatoethyl)-AMP(4-) in the intracellular. N6-(1,2-dicarboxyethyl)AMP AMP-lyase (fumarate-forming) (EC 4.3.2.2), encoded by Mex_1p0773 or MetaCyc_GBY6_752_MONOMER.
- H(+) + GMP(3-) + ATP ⇌ GDP(2-) + ADP in the intracellular. ATP:GMP phosphotransferase (EC 2.7.4.8), encoded by Mex_1p1978 or MetaCyc_GBY6_1873_MONOMER.
- A 3'-phosphopolynucleotide + phosphate ⇌ GDP(2-) + A 3'-phosphopolynucleotide in the intracellular. polyribonucleotide:phosphate guanylyltransferase (EC 2.7.7.8), encoded by Mex_1p4416.
- A 3'-phosphopolynucleotide + phosphate ⇌ A 3'-phosphopolynucleotide + ADP in the intracellular. polyribonucleotide:phosphate adenylyltransferase (EC 2.7.7.8), encoded by Mex_1p4416.
- ATP + A 3'-phosphopolynucleotide ⇌ diphosphate(3-) + A 3'-phosphopolynucleotide in the intracellular. ATP:polynucleotide adenylyltransferase (EC 2.7.7.19, 2.7.7.48, 2.7.7.6), encoded by Mex_1p2167 or Mex_1p3409 or Mex_1p4405 or Mex_1p4406.
- A 3'-phosphopolynucleotide + GTP ⇌ diphosphate(3-) + A 3'-phosphopolynucleotide in the intracellular. GTP:RNA guanylyltransferase (DNA-directed) (EC 2.7.7.48, 2.7.7.6), encoded by Mex_1p2167 or Mex_1p3409 or Mex_1p4405 or Mex_1p4406.
- ATP ⇌ diphosphate(3-) + 3',5'-cyclic AMP(1-) in the intracellular. ATP diphosphate-lyase (cyclizing; 3',5'-cyclic-AMP-forming) (EC 4.6.1.1), encoded by Mex_1p0431 or Mex_1p3294 or Mex_1p3400 or Mex_1p5234 or MetaCyc_GBY6_3236_MONOMER or MetaCyc_GBY6_414_MONOMER or MetaCyc_GBY6_3132_MONOMER or MetaCyc_GBY6_4961_MONOMER.
- diphosphate(3-) + DNA ⇌ dATP + DNA in the intracellular. Deoxyadenosine 5'-triphosphate:DNA deoxynucleotidyltransferase (DNA-directed) (EC 2.7.7.7), encoded by Mex_1p0002 or Mex_1p0217 or Mex_1p0816 or Mex_1p1378 or Mex_1p1478 or Mex_1p1794 or Mex_1p2436 or Mex_1p4581 or Mex_1p5105 or Mex_2p0510.
- pyruvate + dATP ⇌ H(+) + dADP + phosphoenolpyruvate in the intracellular. dATP:pyruvate 2-O-phosphotransferase (EC 2.7.1.40), encoded by Mex_1p2749 or Mex_1p2941 or Mex_2p0140.
- thioredoxin + ADP ⇌ thioredoxin disulfide + H2O + dADP in the intracellular. 2'-Deoxyadenosine 5'-diphosphate:oxidized-thioredoxin 2'-oxidoreductase (EC 1.17.4.1), encoded by Mex_1p0872 or MetaCyc_GBY6_5087_MONOMER or MetaCyc_GBY6_854_MONOMER.
- dADP + ADP ⇌ ATP + dAMP in the intracellular. ATP:dAMP phosphotransferase (EC 2.7.4.11, 2.7.4.3), encoded by Mex_1p2171.
- H2O + dAMP ⇌ 2'-deoxyadenosine + phosphate in the intracellular. 2'-Deoxyadenosine 5'-monophosphate phosphohydrolase (EC 3.1.3.5), encoded by Mex_1p4626.
- adenine + 2-deoxy-alpha-D-ribose 1-phosphate(2-) ⇌ 2'-deoxyadenosine + phosphate in the intracellular. Deoxyadenosine:orthophosphate ribosyltransferase (EC 2.4.2.1, 2.4.2.4), encoded by Mex_1p3170.
- H(+) + dAMP + ADP ⇌ ATP + 2'-deoxyadenosine in the intracellular. ATP:deoxyadenosine 5'-phosphotransferase (EC 2.7.1.74, 2.7.1.76), encoded by Mex_1p4626.
- ATP + dADP ⇌ dATP + ADP in the intracellular. ATP:dADP phosphotransferase (EC 2.7.4.6), encoded by Mex_1p2749 or Mex_1p2941 or Mex_2p0140.
- pyruvate + dGTP(3-) ⇌ H(+) + dGDP + phosphoenolpyruvate in the intracellular. dGTP:pyruvate 2-O-phosphotransferase (EC 2.7.1.40), encoded by Mex_1p2749 or Mex_1p2941 or Mex_2p0140.
- H(+) + ATP + dGDP ⇌ dGTP(3-) + ADP in the intracellular. ATP:dGDP phosphotransferase (EC 2.7.4.6), encoded by Mex_1p2749 or Mex_1p2941 or Mex_2p0140.
- diphosphate(3-) + DNA ⇌ dGTP(3-) + DNA in the intracellular. Deoxyguanosine 5'-triphosphate:DNA deoxynucleotidyltransferase (DNA-directed) (EC 2.7.7.7), encoded by Mex_1p0002 or Mex_1p0217 or Mex_1p0816 or Mex_1p1378 or Mex_1p1478 or Mex_1p1794 or Mex_1p2436 or Mex_1p4581 or Mex_1p5105 or Mex_2p0510.
- adenine + 5-phosphoribosyl diphosphate ⇌ diphosphate(3-) + AMP in the intracellular. AMP:diphosphate phospho-D-ribosyltransferase (EC 2.4.2.7, 2.4.2.8), encoded by Mex_1p0425 or MetaCyc_GBY6_408_MONOMER.
- hypoxanthine + 5-phosphoribosyl diphosphate ⇌ diphosphate(3-) + IMP(2-) in the intracellular. IMP:diphosphate phospho-D-ribosyltransferase (EC 2.4.2.8), encoded by Mex_1p3063 or MetaCyc_GBY6_2907_MONOMER.
- H(+) + NADH(2-) + 5'-xanthylate(2-) ⇌ IMP(2-) + H2O + NAD(+) in the intracellular. IMP:NAD+ oxidoreductase (EC 1.1.1.205), encoded by Mex_1p3145 or MetaCyc_GBY6_2988_MONOMER.
- H2O + ITP(3-) ⇌ H(+) + diphosphate(3-) + IMP(2-) in the intracellular. Inosine 5'-triphosphate pyrophosphohydrolase (EC 3.6.1.-, 3.6.1.19, 3.6.1.8), encoded by Mex_1p4291 or Mex_1p0318 or MetaCyc_GBY6_302_MONOMER.
- IMP(2-) + H2O ⇌ 5-formamido-1-(5-phospho-D-ribosyl)imidazole-4-carboxamide(2-) in the intracellular. IMP 1,2-hydrolase (decyclizing) (EC 2.1.2.3, 3.5.4.10), encoded by Mex_1p2535 or MetaCyc_GBY6_2401_MONOMER.
- 10-formyltetrahydrofolate(2-) + 5-amino-1-(5-phospho-D-ribosyl)imidazole-4-carboxamide(2-) ⇌ 5-formamido-1-(5-phospho-D-ribosyl)imidazole-4-carboxamide(2-) + (6S)-5,6,7,8-tetrahydrofolate in the intracellular. 10-Formyltetrahydrofolate:5'-phosphoribosyl-5-amino-4-imidazolecarboxamide formyltransferase (EC 2.1.2.3), encoded by Mex_1p2535 or Mex_1p0329 or Mex_1p2044 or MetaCyc_GBY6_2401_MONOMER.
- ATP + 5-amino-1-(5-phospho-D-ribosyl)imidazole-4-carboxamide(2-) + formate ⇌ 5-formamido-1-(5-phospho-D-ribosyl)imidazole-4-carboxamide(2-) + ADP + phosphate in the intracellular. 5-formaminoimidazole-4-carboxamide-1-beta-D-ribofuranosyl 5'-monophosphate synthetase (EC 6.3.4.-), encoded by Mex_1p2535.
- H(+) + N(2)-formyl-N(1)-(5-phospho-D-ribosyl)glycinamide(2-) + (6S)-5,6,7,8-tetrahydrofolate ⇌ 10-formyltetrahydrofolate(2-) + N(1)-(5-phospho-D-ribosyl)glycinamide(1-) in the intracellular. 10-Formyltetrahydrofolate:5'-phosphoribosylglycinamide formyltransferase (EC 2.1.2.2), encoded by Mex_1p2044 or Mex_1p0329 or Mex_1p2535 or MetaCyc_GBY6_1931_MONOMER.
- H(+) + N(1)-(5-phospho-D-ribosyl)glycinamide(1-) + ADP + phosphate ⇌ glycine + ATP + 5-phosphonato-D-ribosylaminium(1-) in the intracellular. 5-Phospho-D-ribosylamine:glycine ligase (ADP-forming) (EC 6.3.4.13), encoded by Mex_1p4244 or MetaCyc_GBY6_3991_MONOMER.
- hypoxanthine + D-ribose 5-phosphate ⇌ IMP(2-) + H2O in the intracellular. 5'-Inosinate phosphoribohydrolase (EC 3.2.2.12), encoded by Mex_1p3063.
- 2 H(+) + GMP(3-) + NADPH ⇌ IMP(2-) + NH4(+) + NADP(+) in the intracellular. inosine-5'-phosphate:NADP+ oxidoreductase (aminating) (EC 1.6.6.8, 1.7.1.7), encoded by MetaCyc_GBY6_1707_MONOMER.
- 9H-xanthine + 5-phosphoribosyl diphosphate ⇌ diphosphate(3-) + 5'-xanthylate(2-) in the intracellular. XMP:pyrophosphate phosphoribosyltransferase (EC 2.4.2.22, 2.4.2.8), encoded by Mex_1p3063.
- guanine + 5-phosphoribosyl diphosphate ⇌ diphosphate(3-) + GMP(3-) in the intracellular. GMP:diphosphate 5-phospho-alpha-D-ribosyltransferase (EC 2.4.2.22, 2.4.2.7, 2.4.2.8), encoded by Mex_1p3063 or Mex_1p0425 or MetaCyc_GBY6_2907_MONOMER.
- guanosine + phosphate ⇌ GMP(3-) + H2O in the intracellular. Guanosine 5'-monophosphate phosphohydrolase (EC 3.1.3.1, 3.1.3.2, 3.1.3.25, 3.1.3.31, 3.1.3.5, 3.1.3.6, 3.6.1.11), encoded by Mex_1p4626 or MetaCyc_GBY6_1305_MONOMER or MetaCyc_GBY6_4370_MONOMER or MetaCyc_GBY6_2430_MONOMER.
- H2O + GTP ⇌ H(+) + diphosphate(3-) + GMP(3-) in the intracellular. GTP diphosphohydrolase (diphosphate-forming) (EC 3.5.4.25, 3.6.1.19, 3.6.1.55, 3.6.1.8, 3.6.1.9), encoded by Mex_1p4291 or Mex_1p0318.
- H(+) + ATP + sulfate ⇌ diphosphate(3-) + adenosine 5'-phosphosulfate in the intracellular. ATP:sulfate adenylyltransferase (EC 2.7.7.4), encoded by Mex_1p2228 or Mex_1p2229 or MetaCyc_GBY6_2104_MONOMER or MetaCyc_GBY6_2105_MONOMER.
- H(+) + 3'-phosphoadenosine-5'-phosphosulfate + ADP ⇌ adenosine 5'-phosphosulfate + ATP in the intracellular. ATP:adenylylsulfate 3'-phosphotransferase (EC 2.7.1.25), encoded by Mex_1p1419 or MetaCyc_GBY6_2104_MONOMER.
- H(+) + diphosphate(3-) + 5'-xanthylate(2-) ⇌ XTP(3-) + H2O in the intracellular. XTP pyrophosphohydrolase (EC 3.6.1.-, 3.6.1.19), encoded by Mex_1p0318 or MetaCyc_GBY6_302_MONOMER.
- H2O + ATP ⇌ H(+) + diphosphate(3-) + AMP in the intracellular. ATP diphosphohydrolase (diphosphate-forming) (EC 3.6.1.8, 6.5.1.1, 6.5.1.3), encoded by Mex_1p4291.
- dITP + H2O ⇌ H(+) + diphosphate(3-) + dIMP in the intracellular. 2'-Deoxyinosine-5'-triphosphate pyrophosphohydrolase (EC 3.6.1.-, 3.6.1.19), encoded by Mex_1p0318 or MetaCyc_GBY6_302_MONOMER.
- diphosphate(3-) + 3',5'-cyclic GMP(1-) ⇌ GTP in the intracellular. GTP diphosphate-lyase (cyclizing; 3',5'-cyclic-GMP-forming) (EC 4.6.1.1, 4.6.1.2), encoded by Mex_1p0431 or Mex_1p3294 or Mex_1p3400 or Mex_1p5234.
- 5-phosphoribosyl diphosphate + 5-amino-4-imidazolecarboxyamide ⇌ diphosphate(3-) + 5-amino-1-(5-phospho-D-ribosyl)imidazole-4-carboxamide(2-) in the intracellular. 1-(5'-Phosphoribosyl)-5-amino-4-imidazolecarboxamide:pyrophosphate phosphoribosyltransferase (EC 2.4.2.7), encoded by Mex_1p0425.
- (2S)-2-[5-amino-1-(5-O-phosphonato-beta-D-ribosyl)imidazole-4-carboxamido]succinate ⇌ 5-amino-1-(5-phospho-D-ribosyl)imidazole-4-carboxamide(2-) + fumarate(2-) in the intracellular. 1-(5'-Phosphoribosyl)-5-amino-4-(N-succinocarboxamide)-imidazole AMP-lyase (EC 4.3.2.2), encoded by Mex_1p0773 or MetaCyc_GBY6_752_MONOMER.
- H(+) + guanosine 3',5'-bis(diphosphate) + H2O ⇌ diphosphate(3-) + GDP(2-) in the intracellular. guanosine-3',5'-bis(diphosphate) 3'-diphosphohydrolase (EC 3.1.7.2), encoded by MetaCyc_GBY6_3244_MONOMER.
- H(+) + GTP + ADP ⇌ ATP + GDP(2-) in the intracellular. ATP:GDP phosphotransferase (EC 2.7.4.6, 2.7.4.8), encoded by Mex_1p2749 or Mex_1p2941 or Mex_2p0140.
- H(+) + H2O + GTP ⇌ H(+) + GDP(2-) + phosphate in the intracellular. GTP phosphohydrolase (EC 3.6.1.15, 3.6.1.3, 3.6.1.5, 3.6.5.-, 3.6.5.1, 3.6.5.2, 3.6.5.3, 3.6.5.4, 3.6.5.5, 3.6.5.6, 3.6.5.n1), encoded by MetaCyc_GBY6_1401_MONOMER or MetaCyc_GBY6_764_MONOMER.
- H2O + 5'-xanthylate(2-) ⇌ xanthosine + phosphate in the intracellular. Xanthosine 5'-phosphate phosphohydrolase (EC 3.1.3.5), encoded by Mex_1p4626 or MetaCyc_GBY6_1305_MONOMER or MetaCyc_GBY6_4370_MONOMER or MetaCyc_GBY6_2430_MONOMER.
- 9H-xanthine + alpha-D-ribose 1-phosphate(2-) ⇌ xanthosine + phosphate in the intracellular. Xanthosine:orthophosphate ribosyltransferase (EC 2.4.2.-, 2.4.2.1), encoded by Mex_1p3170 or MetaCyc_GBY6_3012_MONOMER.
- H2O + hypoxanthine + NAD(+) ⇌ H(+) + NADH(2-) + 9H-xanthine in the intracellular. hypoxanthine:NAD+ oxidoreductase (EC 1.1.1.204, 1.17.1.4), encoded by Mex_1p0602 or Mex_1p0603 or Mex_1p0604 or Mex_1p3014 or Mex_1p3015 or Mex_1p3016 or Mex_1p3922 or Mex_1p3923 or Mex_1p3924 or MetaCyc_GBY6_2860_MONOMER.
- H(+) + NADH(2-) + 7,9-dihydro-1H-purine-2,6,8(3H)-trione ⇌ 9H-xanthine + H2O + NAD(+) in the intracellular. xanthine:NAD+ oxidoreductase (EC 1.1.1.204, 1.17.1.4), encoded by Mex_1p0602 or Mex_1p0603 or Mex_1p0604 or Mex_1p3014 or Mex_1p3015 or Mex_1p3016 or Mex_1p3922 or Mex_1p3923 or Mex_1p3924.
- H2O + hypoxanthine + dioxygen ⇌ 9H-xanthine + hydrogen peroxide in the intracellular. Hypoxanthine:oxygen oxidoreductase (EC 1.17.1.4, 1.17.3.2, 1.2.3.11), encoded by Mex_1p0602 or Mex_1p0603 or Mex_1p0604 or Mex_1p3014 or Mex_1p3015 or Mex_1p3016 or Mex_1p3922 or Mex_1p3923 or Mex_1p3924.
- hydrogen peroxide + 7,9-dihydro-1H-purine-2,6,8(3H)-trione ⇌ 9H-xanthine + H2O + dioxygen in the intracellular. Xanthine:oxygen oxidoreductase (EC 1.17.3.2), encoded by Mex_1p0602 or Mex_1p0603 or Mex_1p0604 or Mex_1p3014 or Mex_1p3015 or Mex_1p3016 or Mex_1p3922 or Mex_1p3923 or Mex_1p3924.
- hypoxanthine + alpha-D-ribose 1-phosphate(2-) ⇌ inosine + phosphate in the intracellular. inosine:phosphate alpha-D-ribosyltransferase (EC 2.4.2.1, 2.4.2.15, 2.4.2.44), encoded by Mex_1p3170 or MetaCyc_GBY6_3012_MONOMER.
- H2O + allantoate ⇌ urea + (-)-ureidoglycolate in the intracellular. Allantoate amidinohydrolase (EC 3.5.3.4), no gene assigned.
- H(+) + AMP + 5-phosphoribosyl diphosphate ⇌ ATP + D-ribose 5-phosphate in the intracellular. ATP:D-ribose-5-phosphate diphosphotransferase (EC 2.7.6.1), encoded by Mex_1p4249 or MetaCyc_GBY6_3996_MONOMER.
- alpha-D-ribose 1-phosphate(2-) ⇌ D-ribose 5-phosphate in the intracellular. D-Ribose 1,5-phosphomutase (EC 5.4.2.2, 5.4.2.7), encoded by Mex_1p1808 or Mex_1p3093 or Mex_1p4513 or MetaCyc_GBY6_1731_MONOMER.
- adenine + D-ribose 5-phosphate ⇌ AMP + H2O in the intracellular. AMP phosphoribohydrolase (EC 3.2.2.4), encoded by Mex_1p0535 or MetaCyc_GBY6_518_MONOMER.
- H(+) + (2S)-2-[5-amino-1-(5-O-phosphonato-beta-D-ribosyl)imidazole-4-carboxamido]succinate + ADP + phosphate ⇌ ATP + L-aspartate(1-) + 5-amino-1-(5-phosphonato-D-ribosyl)imidazole-4-carboxylate in the intracellular. 1-(5-Phosphoribosyl)-5-amino-4-carboxyimidazole:L-aspartate ligase (ADP-forming) (EC 6.3.2.6), encoded by Mex_1p0412 or MetaCyc_GBY6_395_MONOMER.
- 5-amino-1-(5-phosphonato-D-ribosyl)imidazole-4-carboxylate ⇌ 5-carboxylatoamino-1-(5-O-phosphonato-D-ribosyl)imidazole(3-) in the intracellular. 5-carboxyamino-1-(5-phospho-D-ribosyl)imidazole carboxymutase (EC 5.4.99.18), encoded by Mex_1p1936 or MetaCyc_GBY6_1832_MONOMER.
- AMP + ATP ⇌ 2 ADP in the intracellular. ATP:AMP phosphotransferase (EC 2.7.4.3), encoded by Mex_1p2171 or MetaCyc_GBY6_5917_MONOMER or MetaCyc_GBY6_2052_MONOMER.
- H(+) + 5-hydroxy-2-oxo-4-ureido-2,5-dihydro-1H-imidazole-5-carboxylate ⇌ 5-hydroxyisouric acid + H2O in the intracellular. 5-hydroxyisourate amidohydrolase (EC 3.5.2.17), encoded by Mex_1p1671.
- 2 H(+) + guanosine 3',5'-bis(diphosphate) + phosphate ⇌ H(+) + guanosine 3'-diphosphate 5'-triphosphate + H2O in the intracellular. guanosine 3'-diphosphate 5'-triphosphate 5'-phosphohydrolase (EC 3.6.1.11, 3.6.1.40), encoded by Mex_1p2050 or Mex_1p3662.
- H(+) + AMP + guanosine 3'-diphosphate 5'-triphosphate ⇌ ATP + GTP in the intracellular. ATP:GTP 3'-diphosphotransferase (EC 2.7.6.5), encoded by Mex_1p3408 or MetaCyc_GBY6_3244_MONOMER.
- H2O + ATP ⇌ H(+) + ADP + phosphate in the intracellular. ATP phosphohydrolase (EC 3.6.3.6), encoded by Mex_1p4291 or MetaCyc_GBY6_6251_MONOMER or MetaCyc_GBY6_5072_MONOMER or MetaCyc_GBY6_5869_MONOMER or MetaCyc_GBY6_3432_MONOMER or MetaCyc_GBY6_4986_MONOMER or MetaCyc_GBY6_2406_MONOMER or MetaCyc_GBY6_4116_MONOMER or MetaCyc_GBY6_5702_MONOMER.
- ATP + ADP ⇌ ATP + ADP in the intracellular. ATP:ADP phosphatransferase (EC 2.4.2.12, 2.7.4.6, 3.6.4.10), encoded by Mex_1p2749 or Mex_1p2941 or Mex_2p0140.
- H(+) + AMP + ADP ⇌ adenosine + ATP in the intracellular. ATP:adenosine 5'-phosphotransferase (EC 2.7.1.20, 2.7.1.74), encoded by Mex_1p4626.
- adenosine + phosphate ⇌ AMP + H2O in the intracellular. Adenosine 5'-monophosphate phosphohydrolase (EC 3.1.3.1, 3.1.3.2, 3.1.3.31, 3.1.3.5, 3.1.3.6, 3.6.1.11, 3.6.1.5, 3.6.1.9), encoded by Mex_1p4626 or MetaCyc_GBY6_1305_MONOMER or MetaCyc_GBY6_4370_MONOMER or MetaCyc_GBY6_2430_MONOMER.
- adenosine + phosphate ⇌ adenine + alpha-D-ribose 1-phosphate(2-) in the intracellular. Adenosine:phosphate alpha-D-ribosyltransferase (EC 2.4.2.1, 2.4.2.28), encoded by Mex_1p3170 or MetaCyc_GBY6_3012_MONOMER.
- H2O + adenosine ⇌ adenine + beta-D-ribose in the intracellular. Adenosine ribohydrolase (EC 3.2.2.1, 3.2.2.7, 3.2.2.8), encoded by Mex_1p3170.
- guanine + alpha-D-ribose 1-phosphate(2-) ⇌ guanosine + phosphate in the intracellular. guanosine:phosphate alpha-D-ribosyltransferase (EC 2.4.2.1, 2.4.2.15), encoded by Mex_1p3170 or MetaCyc_GBY6_3012_MONOMER.
- H2O + Allantoin ⇌ H(+) + allantoate in the intracellular. Allantoin amidohydrolase (EC 3.5.2.5), encoded by MetaCyc_GBY6_4443_MONOMER.